Acetyl-CoA biosynthesis in Pseudogulbenkiania subflava DSM 22618

Class: Metabolic intermediate biosynthesis. Proteins placed by automatic annotation (unreviewed entries).

Sub-pathway: acetyl-CoA from acetate
Step 1 of 2: acetate kinase (EC 2.7.2.1). Genes: ackA (SAMN02745746_00430, A0A1Y6BD18), ackA (SAMN02745746_01738, A0A1Y6BLP4)
  acetate + ATP = acetyl phosphate + ADP [RHEA:11352]
Step 2 of 2: phosphate acetyltransferase (EC 2.3.1.8). Genes: SAMN02745746_01737 (A0A1Y6BLP3)
  acetyl-CoA + phosphate = acetyl phosphate + CoA [RHEA:19521]
